L-isoleucine biosynthesis in Pseudomonas laurylsulfatiphila

Class: Amino-acid biosynthesis. Proteins placed by automatic annotation (unreviewed entries).

Sub-pathway: 2-oxobutanoate from L-threonine
Step 1 of 1: threonine ammonia-lyase (EC 4.3.1.19). Genes: ilvA (CD175_19565, A0A2S6FHW8), ilvA (CD175_00445, A0A2S6FRB3)
  L-threonine = 2-oxobutanoate + NH4(+) [RHEA:22108]

Sub-pathway: L-isoleucine from 2-oxobutanoate
Step 1 of 4: acetolactate synthase (EC 2.2.1.6). Genes: CD175_28960 (A0A2S6FE06), ilvB (CD175_28955, A0A2S6FE15)
  2 pyruvate + H(+) = (2S)-2-acetolactate + CO2 [RHEA:25249]
Step 2 of 4: ketol-acid reductoisomerase (NADP(+)) (EC 1.1.1.86); ketol-acid reductoisomerase [NAD(P)(+)] (EC 1.1.1.383). Genes: ilvC (CD175_28965, A0A2S6FDZ7)
  (2R)-2,3-dihydroxy-3-methylbutanoate + NADP(+) = (2S)-2-acetolactate + NADPH + H(+) [RHEA:22068]
  (2R,3R)-2,3-dihydroxy-3-methylpentanoate + NADP(+) = (S)-2-ethyl-2-hydroxy-3-oxobutanoate + NADPH + H(+) [RHEA:13493]
Step 3 of 4: dihydroxy-acid dehydratase (EC 4.2.1.9). Genes: ilvD (CD175_08905, A0A2S6FQ55)
  (2R)-2,3-dihydroxy-3-methylbutanoate = 3-methyl-2-oxobutanoate + H2O [RHEA:24809]
  (2R,3R)-2,3-dihydroxy-3-methylpentanoate = (S)-3-methyl-2-oxopentanoate + H2O [RHEA:27694]
Step 3 of 4: dihydroxy-acid dehydratase (EC 4.2.1.9). Genes: ilvD (CD175_19450, A0A2S6FI00)
  (2R,3R)-2,3-dihydroxy-3-methylpentanoate = (S)-3-methyl-2-oxopentanoate + H2O [RHEA:27694]
  (2R)-2,3-dihydroxy-3-methylbutanoate = 3-methyl-2-oxobutanoate + H2O [RHEA:24809]
Step 4 of 4: branched-chain-amino-acid transaminase (EC 2.6.1.42). Genes: ilvE (CD175_25765, A0A2S6FFL5)
  L-leucine + 2-oxoglutarate = 4-methyl-2-oxopentanoate + L-glutamate [RHEA:18321]
  L-isoleucine + 2-oxoglutarate = (S)-3-methyl-2-oxopentanoate + L-glutamate [RHEA:24801]
  L-valine + 2-oxoglutarate = 3-methyl-2-oxobutanoate + L-glutamate [RHEA:24813]
Step 4 of 4: branched-chain-amino-acid transaminase (EC 2.6.1.42). Genes: CD175_01845 (A0A2S6FRZ9)
  L-valine + 2-oxoglutarate = 3-methyl-2-oxobutanoate + L-glutamate [RHEA:24813]
  L-leucine + 2-oxoglutarate = 4-methyl-2-oxopentanoate + L-glutamate [RHEA:18321]
  L-isoleucine + 2-oxoglutarate = (S)-3-methyl-2-oxopentanoate + L-glutamate [RHEA:24801]
